Siroheme biosynthesis in Ramlibacter montanisoli

Class: Porphyrin-containing compound metabolism. Proteins placed by automatic annotation (unreviewed entries).

Other members. Genes: cobA (HK415_02985, A0A849KBE3)
